Organism: Musa acuminata
Source: BananaCyc enzyme list, placed on PMN pathways by enzyme name (computationally predicted pathway/genome database)

Reactions in order:
1. L-glutamine + 2-oxoglutarate + NADH + H+ => 2 L-glutamate + NAD+ (EC 1.4.1.14)
   enzyme: glutamate synthase, encoded by MA03_G33260, MA07_G25920, MA08_G28590

Genes (3): MA03_G33260, MA07_G25920, MA08_G28590

Pathway name: L-glutamate biosynthesis IV

Identifier: GLUGLNSYN-PWY
Synonyms: L-glutamate biosynthesis from L-glutamine
Pathway class: L-glutamate Biosynthesis
Part of: ammonia assimilation cycle I
Linked pathways: L-glutamine -> L-glutamine biosynthesis I
Evidence in the reference record: author statement, computational

Summary (from the reference record of this pathway):
Glutamate synthase (glutamine-oxoglutarate aminotransferase, GOGAT) is an important enzyme involved in ammonia (nitrogen) assimilation. Arabidopsis, like many other plants, has both NADH-dependent and Ferredoxin-dependent GOGAT (Fd-GOGAT). The ferredoxin-dependent GOGAT is the predominant form found in Arabidopsis (glutamate biosynthesis V).
